Organism: Pseudoteredinibacter isoporae. Proteins placed by automatic annotation (unreviewed entries).

Sub-pathway: glycine from L-threonine
Step 1 of 2: L-threonine 3-dehydrogenase (EC 1.1.1.103). Genes: tdh (HNR48_002985, A0A7X0JWB2)
  L-threonine + NAD(+) = (2S)-2-amino-3-oxobutanoate + NADH + H(+) [RHEA:13161]
Step 2 of 2: glycine C-acetyltransferase (EC 2.3.1.29). Genes: kbl (HNR48_002984, A0A7X0JUV0)
  glycine + acetyl-CoA = (2S)-2-amino-3-oxobutanoate + CoA [RHEA:20736]

Pathway: L-threonine degradation via oxydo-reductase pathway (amino-acid degradation) in Pseudoteredinibacter isoporae.
